Organism: Aquisalinus flavus. Proteins placed by automatic annotation (unreviewed entries).

Member: aldose 1-epimerase (EC 5.1.3.3). Genes: galM (GCM10011342_03800, A0A8J2Y4N3), GCM10011342_07260 (A0A8J2Y6B4)
  alpha-D-glucose = beta-D-glucose [RHEA:10264]

Pathway: hexose metabolism (carbohydrate metabolism) in Aquisalinus flavus.
